Organism: Blastopirellula retiformator. Proteins placed by automatic annotation (unreviewed entries).

Sub-pathway: FMN from riboflavin (ATP route)
Step 1 of 1: riboflavin kinase (EC 2.7.1.26); FAD synthase (EC 2.7.7.2). Genes: ribF (Enr8_38880, A0A5C5V2L5)
  riboflavin + ATP = FMN + ADP + H(+) [RHEA:14357]
  FMN + ATP + H(+) = FAD + diphosphate [RHEA:17237]

Pathway: FMN biosynthesis (cofactor biosynthesis) in Blastopirellula retiformator.
